RNA biosynthesis > RNA polymerase III-dependent transcription > TFIIIc transcription factor complex > component TFC4/Tau131
Coffea canephora, MapMan bin assignment (PLAZA 5.0)

Identifier: 15.4.4.4
Parent bin: RNA biosynthesis > RNA polymerase III-dependent transcription > TFIIIc transcription factor complex

Genes assigned to this bin (1):
- Cc00_g11470
